Organism: Companilactobacillus mindensis DSM 14500. Proteins placed by automatic annotation (unreviewed entries).

Sub-pathway: L-threonine from L-aspartate
Step 1 of 5: aspartate kinase (EC 2.7.2.4). Genes: FD29_GL000678 (A0A0R1QG02), FD29_GL001055 (A0A0R1QMC8)
  L-aspartate + ATP = 4-phospho-L-aspartate + ADP [RHEA:23776]
Step 2 of 5: aspartate-semialdehyde dehydrogenase (EC 1.2.1.11). Genes: asd (FD29_GL001048, A0A0R1QFL6)
  L-aspartate 4-semialdehyde + phosphate + NADP(+) = 4-phospho-L-aspartate + NADPH + H(+) [RHEA:24284]
Step 3 of 5: homoserine dehydrogenase (EC 1.1.1.3). Genes: FD29_GL000677 (A0A0R1QGG1)
  L-homoserine + NADP(+) = L-aspartate 4-semialdehyde + NADPH + H(+) [RHEA:15761]

Pathway: L-threonine biosynthesis (amino-acid biosynthesis) in Companilactobacillus mindensis DSM 14500.
